UMP biosynthesis via salvage pathway in Pseudothioclava arenosa

Class: Pyrimidine metabolism. Proteins placed by automatic annotation (unreviewed entries).

Sub-pathway: UMP from uracil
Step 1 of 1: uracil phosphoribosyltransferase (EC 2.4.2.9). Genes: upp (CLN94_09825, A0A2A4CNG1)
  UMP + diphosphate = 5-phospho-alpha-D-ribose 1-diphosphate + uracil [RHEA:13017]
